Tocopherols and tocotrienols (vitamin E) in Solanum lycopersicum

Organism: Solanum lycopersicum. PlantSEED functional roles with their genes and reactions; genes were assigned by protein similarity to curated Arabidopsis enzymes.

4-hydroxyphenylpyruvate dioxygenase (EC 1.13.11.27)
  genes: LOC101257377 (Solyc05g041200.2.1), LOC101245475 (Solyc07g045050.2.1)
  O2 + p-hydroxyphenylpyruvate => CO2 + Homogentisate
Homogentisate phytyltransferase (EC 2.5.1.n8)
  genes: Solyc08g041850.2.1, LOC101263529 (Solyc07g017770.2.1)
  H+ + Homogentisate + Phytyl diphosphate => CO2 + PPi + 2-Methyl-6-phytylquinol
2-methyl-6-phytyl-1,4-benzoquinone methyltransferase, eukaryotic type
  genes: LOC101255662 (Solyc03g005230.2.1), LOC101267644 (Solyc09g065730.2.1)
  S-Adenosyl-L-methionine + 2-Methyl-6-phytylquinol => S-Adenosyl-homocysteine + H+ + 2,3-Dimethyl-5-phytylquinol
2,3-dimethyl-6-phytyl-1,4-benzoquinone cyclase
  genes: LOC101263925 (Solyc08g068570.2.1)
  2,3-Dimethyl-5-phytylquinol => gamma-Tocopherol
gamma-tocopherol methyltransferase (EC 2.1.1.95)
  genes: TMT (Solyc08g076360.2.1)
  S-Adenosyl-L-methionine + gamma-Tocopherol <=> S-Adenosyl-homocysteine + H+ + Vitamin E
2-methyl-6-phytyl-1,4-benzoquinone cyclase
  genes: LOC101263925 (Solyc08g068570.2.1)
  2-Methyl-6-phytylquinol => delta-Tocopherol
delta-tocopherol methyltransferase (EC 2.1.1.95)
  genes: TMT (Solyc08g076360.2.1)
  S-Adenosyl-L-methionine + delta-Tocopherol => S-Adenosyl-homocysteine + H+ + beta-Tocopherol

Class: Cofactors

MetaCyc pathways covered: vitamin E biosynthesis (tocopherols)